Organism: Sphingobium jiangsuense. Proteins placed by automatic annotation (unreviewed entries).

Member: mannonate dehydratase (EC 4.2.1.8). Genes: GGR43_003644 (A0A7W6BJ12)
  D-mannonate = 2-dehydro-3-deoxy-D-gluconate + H2O [RHEA:20097]
Member: glucuronate isomerase (EC 5.3.1.12). Genes: uxaC (GGR43_003646, A0A7W6BQG4)
  aldehydo-D-galacturonate = keto-D-tagaturonate [RHEA:27702]
  D-glucuronate = D-fructuronate [RHEA:13049]

Pathway: pentose and glucuronate interconversion (carbohydrate metabolism) in Sphingobium jiangsuense.
